Molybdopterin biosynthesis in Lentinus brumalis

Class: Cofactor biosynthesis. Proteins placed by automatic annotation (unreviewed entries).

Member: molybdopterin molybdotransferase (EC 2.10.1.1); molybdopterin adenylyltransferase (EC 2.7.7.75). Genes: OH76DRAFT_1479574 (A0A371DMR7)
  adenylyl-molybdopterin + molybdate = Mo-molybdopterin + AMP + H(+) [RHEA:35047]
  molybdopterin + ATP + H(+) = adenylyl-molybdopterin + diphosphate [RHEA:31331]
Member: GTP 3',8-cyclase (EC 4.1.99.22). Genes: OH76DRAFT_1345996 (A0A371DH85)
  GTP + AH2 + S-adenosyl-L-methionine = (8S)-3',8-cyclo-7,8-dihydroguanosine 5'-triphosphate + 5'-deoxyadenosine + L-methionine + A + H(+) [RHEA:49576]
Other members. Genes: OH76DRAFT_1363275 (A0A371CP97)
